L-proline biosynthesis in Alkalihalophilus pseudofirmus OF4

Class: Amino-acid biosynthesis. Proteins placed by automatic annotation (unreviewed entries).

Sub-pathway: L-glutamate 5-semialdehyde from L-glutamate
Step 1 of 2: glutamate 5-kinase (EC 2.7.2.11). Genes: proB (BpOF4_14465, D3FZ73)
  L-glutamate + ATP = L-glutamyl 5-phosphate + ADP [RHEA:14877]
Step 2 of 2: glutamate-5-semialdehyde dehydrogenase (EC 1.2.1.41). Genes: proA (BpOF4_18680, D3FSR0), proA (BpOF4_14460, D3FZ72)
  L-glutamate 5-semialdehyde + phosphate + NADP(+) = L-glutamyl 5-phosphate + NADPH + H(+) [RHEA:19541]

Sub-pathway: L-glutamate 5-semialdehyde from L-ornithine
Step 1 of 1: ornithine aminotransferase (EC 2.6.1.13). Genes: rocD (BpOF4_02595, D3FW54)
  a 2-oxocarboxylate + L-ornithine = L-glutamate 5-semialdehyde + an L-alpha-amino acid [RHEA:13877]

Sub-pathway: L-proline from L-glutamate 5-semialdehyde
Step 1 of 1: pyrroline-5-carboxylate reductase (EC 1.5.1.2). Genes: proI (BpOF4_18665, D3FSQ9), proC (BpOF4_10645, D3FUL2)
  L-proline + NAD(+) = (S)-1-pyrroline-5-carboxylate + NADH + 2 H(+) [RHEA:14105]
  L-proline + NADP(+) = (S)-1-pyrroline-5-carboxylate + NADPH + 2 H(+) [RHEA:14109]
Step 1 of 1: pyrroline-5-carboxylate reductase (EC 1.5.1.2). Genes: comER (BpOF4_13270, D3FXJ4), proC (BpOF4_14455, D3FZ71)
  L-proline + NADP(+) = (S)-1-pyrroline-5-carboxylate + NADPH + 2 H(+) [RHEA:14109]
  L-proline + NAD(+) = (S)-1-pyrroline-5-carboxylate + NADH + 2 H(+) [RHEA:14105]
